# Glycine, serine and threonine metabolism - Nestor notabilis (Kea)
KEGG pathway nnt00260
Organism: Nestor notabilis (Kea) (Eukaryotes > Animals > Birds > Psittaciformes)
Projected from a reference pathway through KEGG orthologs, so not all of it need apply to this organism.
Class: Metabolism > Amino acid metabolism

Serine biosynthesis, glycerate-3P => serine (module M00020, complete in this genome)
1. 3-Phospho-D-glycerate <=> 3-Phosphonooxypyruvate. 3-Phospho-D-glycerate + NAD+ <=> 3-Phosphonooxypyruvate + NADH + H+ (R01513, EC 1.1.1.95). Catalysed by D-3-phosphoglycerate dehydrogenase / 2-oxoglutarate reductase: PHGDH (104413134).
2. 3-Phosphonooxypyruvate <=> O-Phospho-L-serine. O-Phospho-L-serine + 2-Oxoglutarate <=> 3-Phosphonooxypyruvate + L-Glutamate (R04173, EC 2.6.1.52). Catalysed by phosphoserine aminotransferase: PSAT1 (104403525).
3. O-Phospho-L-serine => L-Serine. O-Phospho-L-serine + H2O <=> L-Serine + Orthophosphate (R00582, EC 3.1.3.3). Catalysed by phosphoserine phosphatase: PSPH (104401037).

Betaine biosynthesis, choline => betaine (module M00555, complete in this genome)
1. Choline => Betaine aldehyde. Choline + Acceptor <=> Betaine aldehyde + Reduced acceptor (R01025, EC 1.1.99.1). Catalysed by choline dehydrogenase: CHDH (104405059).
2. Betaine aldehyde => Betaine. Betaine aldehyde + NAD+ + H2O <=> Betaine + NADH + 2 H+ (R02565, EC 1.2.1.8). Catalysed by aldehyde dehydrogenase family 7 member A1: ALDH7A1 (104404083). Alternatively: Betaine aldehyde + NADP+ + H2O <=> Betaine + NADPH + 2 H+ (R02566, EC 1.2.1.8). Catalysed by aldehyde dehydrogenase family 7 member A1: ALDH7A1.

Glycine cleavage system (module M00621, complete in this genome)
1. Glycine + Lipoylprotein <=> [Protein]-S8-aminomethyldihydrolipoyllysine + CO2 (R03425, EC 1.4.4.2). Catalysed by glycine cleavage system P protein (glycine dehydrogenase): GLDC (104409562).
2. [Protein]-S8-aminomethyldihydrolipoyllysine + Tetrahydrofolate <=> Dihydrolipoylprotein + 5,10-Methylenetetrahydrofolate + Ammonia (R04125, EC 2.1.2.10). Catalysed by glycine cleavage system T protein (aminomethyltransferase): AMT (104410756).
3. Dihydrolipoylprotein => Lipoylprotein. Dihydrolipoylprotein + NAD+ <=> Lipoylprotein + NADH + H+ (R03815, EC 1.8.1.4). Catalysed by dihydrolipoyl dehydrogenase: 104399046.
4. From the substrate of step 2: Glycine + Tetrahydrofolate => Ammonia + 5,10-Methylenetetrahydrofolate. Glycine + Tetrahydrofolate + NAD+ <=> 5,10-Methylenetetrahydrofolate + Ammonia + CO2 + NADH + H+ (R01221, EC 1.4.1.27). Catalysed by glycine cleavage system P protein (glycine dehydrogenase): GLDC; dihydrolipoyl dehydrogenase: 104399046; glycine cleavage system T protein (aminomethyltransferase): AMT; glycine cleavage system H protein: GCSH (104404325).

Betaine metabolism, animals, betaine => glycine (module M00974, complete in this genome)
1. Betaine => N,N-Dimethylglycine. Betaine + L-Homocysteine <=> N,N-Dimethylglycine + L-Methionine (R02821, EC 2.1.1.5). Catalysed by betaine-homocysteine S-methyltransferase: 104411470.
2. N,N-Dimethylglycine => Sarcosine. N,N-Dimethylglycine + Tetrahydrofolate + Electron-transferring flavoprotein <=> Sarcosine + 5,10-Methylenetetrahydrofolate + Reduced electron-transferring flavoprotein (R01565, EC 1.5.8.4). Catalysed by dimethylglycine dehydrogenase: DMGDH (104411635).
3. Sarcosine => Glycine. Sarcosine + Tetrahydrofolate + Electron-transferring flavoprotein <=> Glycine + 5,10-Methylenetetrahydrofolate + Reduced electron-transferring flavoprotein (R00611, EC 1.5.8.3). Catalysed by sarcosine dehydrogenase: SARDH (104401845).

Cysteine biosynthesis, homocysteine + serine => cysteine (module M00338, complete in this genome)
1. L-Serine + L-Homocysteine => L-Cystathionine. L-Serine + L-Homocysteine <=> L-Cystathionine + H2O (R01290, EC 4.2.1.22). Catalysed by cystathionine beta-synthase: 104400094, 104408992.
2. L-Cystathionine <=> L-Cysteine. L-Cystathionine + H2O <=> L-Cysteine + Ammonia + 2-Oxobutanoate (R01001, EC 4.4.1.1). Catalysed by cystathionine gamma-lyase: CTH (104411609).

Betaine degradation, bacteria, betaine => pyruvate (module M00975, partly present)
1. Betaine => N,N-Dimethylglycine. Reaction R13016. No gene is listed for this step.
2. N,N-Dimethylglycine => Sarcosine. Reaction R01565 (DMGDH), as in step 2 of module M00974.
3. Sarcosine => Glycine. Reaction R00610 or R12967 or R13029. No gene is listed for this step.
4. Glycine <=> L-Serine. 5,10-Methylenetetrahydrofolate + Glycine + H2O <=> Tetrahydrofolate + L-Serine (R00945, EC 2.1.2.1). Catalysed by glycine hydroxymethyltransferase: SHMT1 (104399026), SHMT2 (104404572).
5. L-Serine => Pyruvate. L-Serine <=> Pyruvate + Ammonia (R00220, EC 4.3.1.19). Catalysed by threonine dehydratase: 104411169.

Further reactions
* Glycine => Glyoxylate. Glycine + H2O + Oxygen <=> Glyoxylate + Ammonia + Hydrogen peroxide (R00366, EC 1.4.3.3). Catalysed by D-amino-acid oxidase: DAO (104409262).
* Glycine <=> Sarcosine. S-Adenosyl-L-methionine + Glycine <=> S-Adenosyl-L-homocysteine + Sarcosine (R00367, EC 2.1.1.20). Catalysed by glycine N-methyltransferase: GNMT (104405885).
* Glycine <=> L-2-Amino-3-oxobutanoic acid. Acetyl-CoA + Glycine <=> CoA + L-2-Amino-3-oxobutanoic acid (R00371, EC 2.3.1.29). Catalysed by glycine C-acetyltransferase: GCAT (104400089).
* Aminoacetone => Methylglyoxal. Aminoacetone + H2O + Oxygen <=> Methylglyoxal + Ammonia + Hydrogen peroxide (R02529, EC 1.4.3.21, 1.4.3.4). Catalysed by monoamine oxidase: 104409996, 104410004; primary-amine oxidase: 104413592.
* Glycine <=> Glyoxylate. Glycine + 2-Oxoglutarate <=> Glyoxylate + L-Glutamate (R00372, EC 2.6.1.44). Catalysed by alanine-glyoxylate transaminase / (R)-3-amino-2-methylpropionate-pyruvate transaminase: AGXT2 (104413658); alanine-glyoxylate transaminase / serine-glyoxylate transaminase / serine-pyruvate transaminase: AGXT (104404711).
* Glycine => Guanidinoacetate. L-Arginine + Glycine <=> L-Ornithine + Guanidinoacetate (R00565, EC 2.1.4.1). Catalysed by glycine amidinotransferase: GATM (104413082).
* Glycine => 5-Aminolevulinate. Succinyl-CoA + Glycine <=> 5-Aminolevulinate + CoA + CO2 (R00830, EC 2.3.1.37). Catalysed by 5-aminolevulinate synthase: ALAS1 (104410091).
* L-Threonine => 2-Oxobutanoate. L-Threonine <=> 2-Oxobutanoate + Ammonia (R00996, EC 4.3.1.19). Catalysed by threonine dehydratase: 104411169.
* L-Threonine => L-2-Amino-3-oxobutanoic acid. L-Threonine + NAD+ <=> L-2-Amino-3-oxobutanoic acid + NADH + H+ (R01465, EC 1.1.1.103). Catalysed by threonine 3-dehydrogenase: 104399912.
* L-Serine <=> Hydroxypyruvate. L-Serine + Pyruvate <=> Hydroxypyruvate + L-Alanine (R00585, EC 2.6.1.51). Catalysed by alanine-glyoxylate transaminase / serine-glyoxylate transaminase / serine-pyruvate transaminase: AGXT.
* L-Serine <=> Glycine. L-Serine + Glyoxylate <=> Hydroxypyruvate + Glycine (R00588, EC 2.6.1.45). Catalysed by alanine-glyoxylate transaminase / serine-glyoxylate transaminase / serine-pyruvate transaminase: AGXT.
* L-Serine <=> D-Serine (R00589, EC 5.1.1.18). Catalysed by serine racemase: SRR (104403208).
* L-Serine => L-Cysteine. L-Serine + Hydrogen sulfide <=> L-Cysteine + H2O (R00891, EC 4.2.1.22). Catalysed by cystathionine beta-synthase: 104400094, 104408992.
* D-Glycerate <=> Hydroxypyruvate. D-Glycerate + NAD+ <=> Hydroxypyruvate + NADH + H+ (R01388, EC 1.1.1.81). Catalysed by glyoxylate/hydroxypyruvate reductase: GRHPR (104399190).
* D-Glycerate <=> Hydroxypyruvate. D-Glycerate + NADP+ <=> Hydroxypyruvate + NADPH + H+ (R01392, EC 1.1.1.79, 1.1.1.81). Catalysed by glyoxylate/hydroxypyruvate reductase: GRHPR.
* D-Glycerate => 2-Phospho-D-glycerate. D-Glycerate + ATP <=> 2-Phospho-D-glycerate + ADP (R08572, EC 2.7.1.165). Catalysed by glycerate 2-kinase: GLYCTK (104399152).
* 2-Phospho-D-glycerate <=> 3-Phospho-D-glycerate (R01518, EC 5.4.2.11). Catalysed by 2,3-bisphosphoglycerate-dependent phosphoglycerate mutase: PGAM1 (104400288); bisphosphoglycerate/phosphoglycerate mutase: BPGM (104404033).

Modules complete in this genome
* Serine biosynthesis, glycerate-3P => serine (M00020)
* Cysteine biosynthesis, homocysteine + serine => cysteine (M00338)
* Betaine biosynthesis, choline => betaine (M00555)
* Glycine cleavage system (M00621)
* Betaine metabolism, animals, betaine => glycine (M00974)
